Organism: Streptomyces vietnamensis. Proteins placed by automatic annotation (unreviewed entries).

Member: 5-amino-6-(D-ribitylamino)uracil--L-tyrosine 4-hydroxyphenyl transferase (EC 2.5.1.147); 7,8-didemethyl-8-hydroxy-5-deazariboflavin synthase (EC 4.3.1.32). Genes: fbiC (SVTN_16080, A0A0B5I7U4)
  5-amino-6-(D-ribitylamino)uracil + L-tyrosine + S-adenosyl-L-methionine = 5-amino-5-(4-hydroxybenzyl)-6-(D-ribitylimino)-5,6-dihydrouracil + 2-iminoacetate + 5'-deoxyadenosine + L-methionine + H(+) [RHEA:55200]
  5-amino-5-(4-hydroxybenzyl)-6-(D-ribitylimino)-5,6-dihydrouracil + S-adenosyl-L-methionine = 7,8-didemethyl-8-hydroxy-5-deazariboflavin + 5'-deoxyadenosine + L-methionine + NH4(+) + H(+) [RHEA:55204]

Pathway: coenzyme F0 biosynthesis (cofactor biosynthesis) in Streptomyces vietnamensis.
